A KEGG organism pathway
Organism: Corynebacterium anserum (Prokaryotes > Bacteria > Actinomycetota > Corynebacterium)
Genes are placed on KEGG's reference pathway by orthology. The organism may not use every step.

Reaction sequence 1
Step 1: Pyruvate + Thiamin diphosphate => 2-(alpha-Hydroxyethyl)thiamine diphosphate. Pyruvate + Thiamin diphosphate <=> 2-(alpha-Hydroxyethyl)thiamine diphosphate + CO2 (R00014, EC 1.2.4.1). Catalysed by pyruvate dehydrogenase E1 component: aceE (GP473_03070).
Step 2: 2-(alpha-Hydroxyethyl)thiamine diphosphate + Enzyme N6-(lipoyl)lysine <=> [Dihydrolipoyllysine-residue acetyltransferase] S-acetyldihydrolipoyllysine + Thiamin diphosphate (R03270, EC 1.2.4.1). Catalysed by pyruvate dehydrogenase E1 component: aceE.
Step 3: [Dihydrolipoyllysine-residue acetyltransferase] S-acetyldihydrolipoyllysine <=> Acetyl-CoA + Enzyme N6-(dihydrolipoyl)lysine. Acetyl-CoA + Enzyme N6-(dihydrolipoyl)lysine <=> CoA + [Dihydrolipoyllysine-residue acetyltransferase] S-acetyldihydrolipoyllysine (R02569, EC 2.3.1.12). Catalysed by pyruvate dehydrogenase E2 component (dihydrolipoyllysine-residue acetyltransferase): sucB (GP473_03235).
Alternative to steps 1-3: Pyruvate => Acetyl-CoA. Pyruvate + CoA + NAD+ <=> Acetyl-CoA + CO2 + NADH + H+ (R00209, EC 1.2.1.104). Catalysed by pyruvate dehydrogenase E1 component: aceE; dihydrolipoyl dehydrogenase: lpdA (GP473_08515); pyruvate dehydrogenase E2 component (dihydrolipoyllysine-residue acetyltransferase): sucB.
Step 4: Enzyme N6-(dihydrolipoyl)lysine <=> Enzyme N6-(lipoyl)lysine. Enzyme N6-(dihydrolipoyl)lysine + NAD+ <=> Enzyme N6-(lipoyl)lysine + NADH + H+ (R07618, EC 1.8.1.4). Catalysed by dihydrolipoyl dehydrogenase: lpdA.

Reaction sequence 2
Step 1: Acetyl-CoA <=> Acetyl phosphate. Acetyl-CoA + Orthophosphate <=> CoA + Acetyl phosphate (R00230, EC 2.3.1.8). Catalysed by phosphate acetyltransferase: GP473_01230.
Step 2: Acetyl phosphate <=> Acetate. ATP + Acetate <=> ADP + Acetyl phosphate (R00315, EC 2.7.2.1). Catalysed by acetate kinase: GP473_01235.

Reaction sequence 3
Step 1: Phosphoenolpyruvate + CO2 => Oxaloacetate. Orthophosphate + Oxaloacetate <=> H2O + Phosphoenolpyruvate + CO2 (R00345, EC 4.1.1.31). Catalysed by phosphoenolpyruvate carboxylase: GP473_04540.
Step 2: Oxaloacetate <=> (S)-Malate. (S)-Malate + NAD+ <=> Oxaloacetate + NADH + H+ (R00342, EC 1.1.1.37). Catalysed by malate dehydrogenase: GP473_02630.

Further reactions
Phosphoenolpyruvate => Pyruvate. ATP + Pyruvate <=> ADP + Phosphoenolpyruvate (R00200, EC 2.7.1.40). Catalysed by pyruvate kinase: pyk (GP473_03710).
Acetyl-CoA => Acetoacetyl-CoA. 2 Acetyl-CoA <=> CoA + Acetoacetyl-CoA (R00238, EC 2.3.1.9). Catalysed by acetyl-CoA C-acetyltransferase: GP473_00715, GP473_03805, GP473_06885.
Acetyl-CoA => (S)-Malate. (S)-Malate + CoA <=> Acetyl-CoA + H2O + Glyoxylate (R00472, EC 2.3.3.9). Catalysed by malate synthase: GP473_08495.
Pyruvate => Acetate. Pyruvate + Ubiquinone + H2O <=> Acetate + Ubiquinol + CO2 (R03145, EC 1.2.5.1). Catalysed by pyruvate dehydrogenase (quinone): GP473_02535.
Acetate <=> Acetyl-CoA. Succinyl-CoA + Acetate <=> Acetyl-CoA + Succinate (R10343, EC 2.8.3.18). Catalysed by succinyl-CoA:acetate CoA-transferase: GP473_01835.
Acetyl-CoA => Malonyl-CoA. ATP + Acetyl-CoA + HCO3- <=> ADP + Orthophosphate + Malonyl-CoA (R00742, EC 6.4.1.2). Catalysed by acetyl-CoA/propionyl-CoA/long-chain acyl-CoA carboxylase, biotin carboxylase, biotin carboxyl carrier protein: GP473_05940, GP473_07345.
Acetyl-CoA => alpha-Isopropylmalate. alpha-Isopropylmalate + CoA <=> Acetyl-CoA + 3-Methyl-2-oxobutanoic acid + H2O (R01213, EC 2.3.3.13). Catalysed by 2-isopropylmalate synthase: leuA (GP473_08825).
Phosphoenolpyruvate => Pyruvate. Nucleoside triphosphate + Pyruvate <=> NDP + Phosphoenolpyruvate (R02320, EC 2.7.1.40). Catalysed by pyruvate kinase: pyk.
Oxaloacetate <=> Phosphoenolpyruvate. GTP + Oxaloacetate <=> GDP + Phosphoenolpyruvate + CO2 (R00431, EC 4.1.1.32). Catalysed by phosphoenolpyruvate carboxykinase (GTP): GP473_00695.
Oxaloacetate <=> Phosphoenolpyruvate. ITP + Oxaloacetate <=> IDP + Phosphoenolpyruvate + CO2 (R00726, EC 4.1.1.32). Catalysed by phosphoenolpyruvate carboxykinase (GTP): GP473_00695.
(S)-Malate <=> Fumarate. (S)-Malate <=> Fumarate + H2O (R01082, EC 4.2.1.2). Catalysed by fumarate hydratase, class II: GP473_06435.
(S)-Malate <=> Oxaloacetate. (S)-Malate + FAD <=> Oxaloacetate + FADH2 (R01257, EC 1.1.5.4). Catalysed by malate dehydrogenase (quinone): mqo (GP473_05345).
(S)-Lactate <=> Pyruvate. (S)-Lactate + NAD+ <=> Pyruvate + NADH + H+ (R00703, EC 1.1.1.27). Catalysed by L-lactate dehydrogenase: GP473_00505.
Acetaldehyde <=> Acetate. Acetaldehyde + NADP+ + H2O <=> Acetate + NADPH + H+ (R00711, EC 1.2.1.-). Catalysed by aldehyde dehydrogenase: GP473_00950.
(R)-S-Lactoylglutathione => (R)-Lactate. (R)-S-Lactoylglutathione + H2O <=> Glutathione + (R)-Lactate (R01736, EC 3.1.2.6). Catalysed by hydroxyacylglutathione hydrolase: GP473_04765.

The pathway described above: Pyruvate metabolism - Corynebacterium anserum
KEGG pathway cans00620
Class: Metabolism > Carbohydrate metabolism

Modules complete in this genome
Phosphate acetyltransferase-acetate kinase pathway, acetyl-CoA => acetate (M00579)
CAM (Crassulacean acid metabolism), dark (M00168)
Pyruvate oxidation, pyruvate => acetyl-CoA (M00307)
